RNA biosynthesis > RNA polymerase II-dependent transcription > transcription initiation > TFIIh basal transcription factor complex > core module
Panicum hallii, MapMan bin assignment (PLAZA 5.0)

Identifier: 15.3.3.5.1
Parent bin: RNA biosynthesis > RNA polymerase II-dependent transcription > transcription initiation > TFIIh basal transcription factor complex
Child terms with annotated genes: RNA biosynthesis > RNA polymerase II-dependent transcription > transcription initiation > TFIIh basal transcription factor complex > core module > component RAD3/XPD (1); RNA biosynthesis > RNA polymerase II-dependent transcription > transcription initiation > TFIIh basal transcription factor complex > core module > component SSL1 (1); RNA biosynthesis > RNA polymerase II-dependent transcription > transcription initiation > TFIIh basal transcription factor complex > core module > component SSL2/XPB (1); RNA biosynthesis > RNA polymerase II-dependent transcription > transcription initiation > TFIIh basal transcription factor complex > core module > component TFB1 (2); RNA biosynthesis > RNA polymerase II-dependent transcription > transcription initiation > TFIIh basal transcription factor complex > core module > component TFB2 (2); RNA biosynthesis > RNA polymerase II-dependent transcription > transcription initiation > TFIIh basal transcription factor complex > core module > component TFB4 (1); RNA biosynthesis > RNA polymerase II-dependent transcription > transcription initiation > TFIIh basal transcription factor complex > core module > component TFB5 (3)

RNA biosynthesis > RNA polymerase II-dependent transcription > transcription initiation > TFIIh basal transcription factor complex > core module > component RAD3/XPD (1):
Pahal.3G115800

RNA biosynthesis > RNA polymerase II-dependent transcription > transcription initiation > TFIIh basal transcription factor complex > core module > component SSL1 (1):
- Pahal.7G214600

RNA biosynthesis > RNA polymerase II-dependent transcription > transcription initiation > TFIIh basal transcription factor complex > core module > component SSL2/XPB (1):
Pahal.5G197500

RNA biosynthesis > RNA polymerase II-dependent transcription > transcription initiation > TFIIh basal transcription factor complex > core module > component TFB1 (2):
Pahal.6G035700, Pahal.6G036100

RNA biosynthesis > RNA polymerase II-dependent transcription > transcription initiation > TFIIh basal transcription factor complex > core module > component TFB2 (2):
- Pahal.7G340300
- Pahal.4G013300

RNA biosynthesis > RNA polymerase II-dependent transcription > transcription initiation > TFIIh basal transcription factor complex > core module > component TFB4 (1):
Pahal.1G021600

RNA biosynthesis > RNA polymerase II-dependent transcription > transcription initiation > TFIIh basal transcription factor complex > core module > component TFB5 (3):
Pahal.3G088800 Pahal.3G088900 Pahal.3G308200
